One subsystem of EMBL GEMs Thioclava nitratireducens 25B10 4, a genome-scale metabolic model of Thioclava nitratireducens 25B10 4: 15 reactions and 16 genes.
The model file names no subsystems; reactions are grouped by the subsystem or pathway that their identifiers have in BiGG, VMH, KEGG or MetaCyc, so a group may be only a fragment of its pathway.

- ATP + Alpha-D-Ribose 5-phosphate <=> AMP + H+ + 5-Phospho-alpha-D-ribose 1-diphosphate in the cytosol. Phosphoribosylpyrophosphate synthetase (EC 2.7.6.1), encoded by WP_075776076.1.
- ATP + 5-Phospho-alpha-D-ribose 1-diphosphate => Diphosphate + 1-(5-Phosphoribosyl)-ATP in the cytosol. ATP phosphoribosyltransferase (EC 2.4.2.17), encoded by WP_075774196.1.
- H2O + 1-(5-Phosphoribosyl)-ATP => H+ + Diphosphate + 1-(5-Phosphoribosyl)-AMP in the cytosol. Phosphoribosyl-ATP pyrophosphatase (EC 3.6.1.31), encoded by WP_075774870.1 or WP_075776143.1.
- H2O + 1-(5-Phosphoribosyl)-AMP => 1-(5-Phosphoribosyl)-5-[(5-phosphoribosylamino)methylideneamino]imidazole-4-carboxamide in the cytosol. Phosphoribosyl-AMP cyclohydrolase (EC 3.5.4.19), encoded by WP_075774870.1.
- 1-(5-Phosphoribosyl)-5-[(5-phosphoribosylamino)methylideneamino]imidazole-4-carboxamide <=> 5-[(5-phospho-1-deoxyribulos-1-ylamino)methylideneamino]-1-(5-phosphoribosyl)imidazole-4-carboxamide in the cytosol. 1-(5-phosphoribosyl)-5-[(5-phosphoribosylamino)methylideneamino)imidazole-4-carboxamide isomerase (EC 5.3.1.16), encoded by WP_075776131.1.
- L-Glutamine + 5-[(5-phospho-1-deoxyribulos-1-ylamino)methylideneamino]-1-(5-phosphoribosyl)imidazole-4-carboxamide => 5-Amino-1-(5-Phospho-D-ribosyl)imidazole-4-carboxamide + D-erythro-1-(Imidazol-4-yl)glycerol 3-phosphate + L-Glutamate + H+ in the cytosol. Imidazole-glycerol-3-phosphate synthase (EC 4.1.3.-), encoded by WP_075776128.1 and WP_075776142.1.
- D-erythro-1-(Imidazol-4-yl)glycerol 3-phosphate => H2O + 3-(Imidazol-4-yl)-2-oxopropyl phosphate in the cytosol. Imidazoleglycerol-phosphate dehydratase (EC 4.2.1.19), encoded by WP_075776127.1.
- L-Glutamate + 3-(Imidazol-4-yl)-2-oxopropyl phosphate => 2-Oxoglutarate + L-Histidinol phosphate in the cytosol. Histidinol-phosphate transaminase (EC 2.6.1.9), encoded by WP_075775098.1.
- H2O + L-Histidinol phosphate => L-Histidinol + Phosphate in the cytosol. Histidinol-phosphatase (EC 3.1.3.15), encoded by WP_075776970.1.
- H2O + L-Histidinol + 2 NAD+ => 3 H+ + L-Histidine + 2 NADH in the cytosol. Histidinol dehydrogenase (EC 1.1.1.23), encoded by WP_075774706.1 or WP_075775989.1.
- L-Histidine => Ammonium + Urocanate in the cytosol. Histidase r (EC 4.3.1.3), encoded by WP_075777498.1.
- H2O + Urocanate => 4-Imidazolone-5-propanoate in the cytosol. Urocanase (EC 4.2.1.49), no gene assigned.
- H2O + 4-Imidazolone-5-propanoate => H+ + N-Formimidoyl-L-glutamate in the cytosol. Imidazolonepropionase (EC 3.5.2.7), encoded by WP_075777499.1.
- 2 H+ + H2O + N-Formimidoyl-L-glutamate => Ammonia + N-Formyl-L-glutamate in the cytosol. FORGLUIH (EC 3.5.3.13), encoded by WP_075777500.1.
- H2O + N-Formyl-L-glutamate => Formate + L-Glutamate + 2 H+ in the cytosol. N-Formyl-L-glutamate amidohydrolase (EC 3.5.1.68), encoded by WP_075775420.1.

Subsystem: Histidine metabolism